2792979.9 (emmamglass/bacterialvaginosis_interactions): Arginine and proline metabolism
Organism: Gardnerella swidsinskii
12 reactions and 10 genes.
The model file names no subsystems; reactions are grouped by the subsystem or pathway that their identifiers have in BiGG, VMH, KEGG or MetaCyc, so a group may be only a fragment of its pathway.
The model names genes by KEGG entries, such as gva:HMPREF0424_0647. These are probably homologs, not this organism's own genes.

reaction | equation | compartment | EC | gene rule | PMID
rxn30397_c: HPROa | trans-4-Hydroxy-L-proline + NAD <-> 3-Hydroxy-L-1-pyrroline-5-carboxylate + NADH + 2 H+ | cytosol | 1.5.1.2 | gva:HMPREF0424_0647 | -
rxn30398_c: L-hydroxyproline dehydrogenase (NADP) | NADP + trans-4-Hydroxy-L-proline <-> NADPH + 2 H+ + 3-Hydroxy-L-1-pyrroline-5-carboxylate | cytosol | 1.5.1.2 | gva:HMPREF0424_0647 | -
rxn00855_c: Acetyl-Coa:Putrescine N-Acetyltransferase | Putrescine + Acetyl-CoA -> N-Acetylputrescine + CoA + H+ | cytosol | 2.3.1.57 | vmi:AL543_00640 | -
rxn38142_c: 4-Guanidinobutanamide amidohydrolase | 4-Guanidinobutanamide + H2O -> 4-Guanidinobutanoate + NH3 | cytosol | 3.5.1.4 | vei:Veis_0353 or lagg:B0E33_10030 | -
rxn32253_c: L-erythro-4-Hydroxyglutamate:2-oxoglutarate aminotransferase | (2S,4R)-2-amino-4-hydroxypentanedioate + 2-Oxoglutarate <-> (2R)-2-hydroxy-4-oxopentanedioate + L-Glutamate | cytosol | 2.6.1.1, 2.6.1.23 | gva:HMPREF0424_1220 | -
rxn38123_c: ATP-L-glutamate 5-phosphotransferase | ATP + L-Glutamate <-> L-Glutamyl 5-phosphate + ADP | cytosol | 2.7.2.11 | gva:HMPREF0424_1221 | -
rxn34567_c: Glutamate-5-Semialdehyde Dehydrogenase, Glyoxysome | NADPH + H+ + L-Glutamyl 5-phosphate -> L-Glutamate5-semialdehyde + NADP + Phosphate | cytosol | 1.2.1.41 | gva:HMPREF0424_1018 | -
rxn05124_c: rxn05124 | gamma-L-Glutamylputrescine + H2O + O2 -> gamma-glutamyl-gamma-butyraldehyde + H2O2 + NH3 | cytosol | 1.4.3.-, 1.4.3.M3 | bac:BamMC406_5161 | -
rxn00471_c: L-Ornithine Ammonia-Lyase (Cyclizing; L-Proline-Forming) | Ornithine -> L-Proline + NH3 | cytosol | 4.3.1.12 | car:cauri_1343 | -
rxn38909_c: 1-pyrroline-5-carboxylate reductase | L-Proline + NADP <-> 1-Pyrroline-5-carboxylate + NADPH + 2 H+ | cytosol | 1.5.1.2 | gva:HMPREF0424_0647 | -
rxn38910_c: 1-pyrroline-5-carboxylate reductase | NAD + L-Proline <-> NADH + 2 H+ + 1-Pyrroline-5-carboxylate | cytosol | 1.5.1.2 | gva:HMPREF0424_0647 | -
rxn00933_c: Proline Racemase | L-Proline -> D-Proline | cytosol | 5.1.1.4 | hdi:HDIA_0807 | -